Organism: Actinidia chinensis
Source: MapMan bin assignment (PLAZA 5.0)

Genes assigned to this bin (3):
- Actinidia01522
- Actinidia01692
- Actinidia37856

MapMan bin: RNA biosynthesis > RNA polymerase II-dependent transcription > transcription co-activation > MEDIATOR complex > tail module > component MED15
Identifier: 15.3.4.4.3.5
Parent bin: RNA biosynthesis > RNA polymerase II-dependent transcription > transcription co-activation > MEDIATOR complex > tail module
